One subsystem of EMBL GEMs Demequina globuliformis NBRC 106266, a genome-scale metabolic model of Demequina globuliformis NBRC 106266: 3 reactions and 2 genes.
The model file names no subsystems; reactions are grouped by the subsystem or pathway that their identifiers have in BiGG, VMH, KEGG or MetaCyc, so a group may be only a fragment of its pathway.

1. DCTP deaminase, EC 3.5.4.13
   CTP + H+ + H2O → Ammonium + UTP  (cytosol)
   Genes: WP_062077034.1

2. ITP:cytidine 5'-phosphotransferase, EC 2.7.1.48
   Cytidine + ITP → CMP + H+ + IDP  (cytosol)
   Genes: WP_062079137.1

3. Uridine kinase (ITP:Uridine), EC 2.7.1.48
   ITP + Uridine → H+ + IDP + UMP  (cytosol)
   Genes: WP_062079137.1

Subsystem: Pyrimidine metabolism